Mismatch repair - Deinococcus radiophilus
KEGG pathway drd03430
Organism: Deinococcus radiophilus (Prokaryotes > Bacteria > Deinococcota > Deinococcus)
Projected from a reference pathway through KEGG orthologs, so not all of it need apply to this organism.
Class: Genetic Information Processing > Replication and repair

[Genes]
* mutS (LMT64_06500): DNA mismatch repair protein MutS [K03555]
* LMT64_05395: Smr/MutS family protein [K07456]
* mutL (LMT64_06490): DNA mismatch repair endonuclease MutL [K03572]
* LMT64_04035: ATP-dependent helicase [K03657; EC 5.6.2.4]
* LMT64_13950: UvrD-helicase domain-containing protein [K03657; EC 5.6.2.4]
* xseA (LMT64_07700): exodeoxyribonuclease VII large subunit [K03601; EC 3.1.11.6]
* xseB (LMT64_09000): exodeoxyribonuclease VII small subunit [K03602; EC 3.1.11.6]
* LMT64_02975: DHHA1 domain-containing protein [K07462; EC 3.1.-.-]
* ssb (LMT64_00330): single-stranded DNA-binding protein [K03111]
* dnaE (LMT64_09310): DNA polymerase III subunit alpha [K02337; EC 2.7.7.7]
* dnaN (LMT64_09860): DNA polymerase III subunit beta [K02338; EC 2.7.7.7]
* dnaX (LMT64_04760): DNA polymerase III subunit gamma/tau [K02343; EC 2.7.7.7]
* holA (LMT64_05625): DNA polymerase III subunit delta [K02340; EC 2.7.7.7]
* LMT64_07935: 3'-5' exonuclease [K02342; EC 2.7.7.7]
* ligA (LMT64_03985): NAD-dependent DNA ligase LigA [K01972; EC 6.5.1.2]
